Organism: Chlamydomonas reinhardtii
Source: ChlamyCyc 9.0 (computationally predicted pathway/genome database)

Reaction steps:
1. NADH [in] + 5 H+ [in] + a ubiquinone <=> 4 H+ [out] + NAD+ [in] + an ubiquinol (EC 7.1.1.2)
   enzyme: NADH:ubiquinone oxidoreductase (H+-transporting), encoded by Cre06.g267200, Cre03.g146247, Cre10.g422600, Cre16.g681700, Cre13.g568800, Cre07.g327400, Cre09.g405850, Cre09.g415850, Cre12.g555150, Cre12.g555250, Cre12.g535950, Cre12.g496750, Cre06.g278188, Cre10.g434450, Cre10.g450400, Cre06.g293850, Cre08.g378900, Cre11.g467767, Cre09.g402552, Cre13.g567100, Cre12.g511200, Cre12.g492300, Cre16.g679333, Cre12.g516450; evidence: computational
   enzyme: NADH:ubiquinone oxidoreductase (H+-transporting), encoded by NUOB18 (CHLREDRAFT_164272) + NUO13 (CHLREDRAFT_193762) + NUOP4 (CHLREDRAFT_191146) + NUOP5 (CHLREDRAFT_184222) + CAH9 (CHLREDRAFT_196834) + NUOP1 (CHLREDRAFT_143441) + NUO21 (CHLREDRAFT_182302) + NUOA9 (CHLREDRAFT_186185) + NUOB10 (CHLREDRAFT_190916) + NUOB22 (CHLREDRAFT_164424) + NUOA8 (CHLREDRAFT_59411) + NUOS4b (CHLREDRAFT_145512) + NUOS4 (CHLREDRAFT_184606) + NUOB16 (CHLREDRAFT_194458) + NUOB4 (CHLREDRAFT_190543) + NUOS5 (CHLREDRAFT_135635) + NUO17 (CHLREDRAFT_131464) + fgenesh2_kg.C_scaffold_1000273 (CHLREDRAFT_162765) + NUOB14 (CHLREDRAFT_57090) + NUOS6 (CHLREDRAFT_188142) + NUOB13 (CHLREDRAFT_127639) + NUOB12 (CHLREDRAFT_54440) + NUOB8 (Cre16.g679500) + ACP1 (CHLREDRAFT_132151) + NUOA1 (CHLREDRAFT_77311) + nad6 (CHREPMP06) + nad5 (CHREPMP03) + nad4 (CHREPMP02) + NAD3 (CHLREDRAFT_195711) + nad2 (CHREPMP05) + nad1 (CHREPMP07) + Cre10.g422600 + Cre09.g405850 + Cre07.g327400, NUOP3 (CHLREDRAFT_182226); evidence: curator inference, PMID 19409111
   enzyme: NADH:ubiquinone oxidoreductase (H+-transporting), encoded by nda2; located in chloroplast thylakoid membrane; evidence: computational, curator inference, PMID 19409111
   enzyme: NADH:ubiquinone oxidoreductase (H+-transporting), encoded by Cre10.g422600, Cre07.g327400, Cre09.g405850; located in mitochondrion; evidence: computational
2. an ubiquinol + 2 oxidized c-type cytochrome [out] <=> 2 H+ [out] + a ubiquinone + 2 reduced c-type cytochrome [out] (EC 7.1.1.8)
   enzyme: ubiquinol-cytochrome C oxidoreductase, encoded by Cre17.g722800 + cob (CHREPMP01) + CYC1 (CHLREDRAFT_133395) + Cre01.g051900 + QCR7 (CHLREDRAFT_77031) + QCR8 (CHLREDRAFT_158763) + QCR6 (CHLREDRAFT_81617) + QCR9 (CHLREDRAFT_159566) + QCR10 (CHLREDRAFT_184649); evidence: curator inference, PMID 19409111
   enzyme: ubiquinol-cytochrome C oxidoreductase, encoded by Cre15.g638500, Cre12.g523850; evidence: computational
3. oxygen [in] + 8 H+ [in] + 4 reduced c-type cytochrome [out] => 4 H+ [out] + 2 H2O [in] + 4 oxidized c-type cytochrome [out] (EC 1.9.3.1)
   enzyme: cytochrome c oxidase, encoded by Cre13.g567600, Cre01.g049500, Cre03.g154350, Cre01.g026200, Cre04.g221700; evidence: computational
   enzyme: cytochrome c oxidase, encoded by COX90 (Cre16.g691850) + Cre06.g304350 + COX13 (CHLREDRAFT_147109) + COX5C (Cre03.g157700) + Cre13.g567600 + Cre03.g154350 + cox1 (CHREPMP04); evidence: curator inference, PMID 19409111
4. succinate [in] + a ubiquinone => an ubiquinol + fumarate [in] (EC 1.3.5.1)
   no enzyme is linked to this step in the database

Genes (82): Cre06.g267200, CHLRE_06g278188v5, CHLRE_11g467767v5, CHLRE_08g378550v5, CHLRE_08g378050v5, CAH9, CHLRE_13g571150v5, CHLRE_06g267200v5, CHLRE_10g434450v5, CHLRE_12g555150v5, CHLRE_11g467668v5, CHLRE_07g333900v5, CHLRE_16g681700v5, CHLRE_03g146247v5, CHLRE_16g664600v5, CHLRE_03g204650v5, CHLRE_12g511200v5, CHLRE_05g240800v5, CHLRE_14g617826v5, CHLRE_12g555250v5, CHLRE_03g178250v5, CHLRE_13g568800v5, CHLRE_05g244901v5, NUOB8, CHLRE_16g673109v5, CHLRE_10g459750v5, nad6, nad5, nad4, CHLRE_05g232200v5, nad2, nad1, Cre10.g422600, Cre09.g405850, Cre07.g327400, Cre03.g146247, nda2, Cre16.g681700, Cre13.g568800, Cre09.g415850, Cre12.g555150, Cre12.g555250, Cre12.g535950, Cre12.g496750, Cre06.g278188, CHLRE_02g100200v5, Cre10.g434450, Cre10.g450400, Cre06.g293850, Cre08.g378900, Cre11.g467767, Cre09.g402552, Cre13.g567100, Cre12.g511200, Cre12.g492300, Cre16.g679333, Cre12.g516450, Cre17.g722800, cob, CHLRE_15g638500v5, Cre01.g051900, CHLRE_06g262700v5, CHLRE_03g156950v5, QCR6, CHLRE_11g468950v5, CHLRE_09g409150v5, Cre15.g638500, Cre12.g523850, Cre13.g567600, Cre01.g049500, Cre03.g154350, Cre01.g026200, COX90, Cre06.g304350, CHLRE_12g537450v5, COX5C, cox1, Cre04.g221700, Cre12.g509750, Cre14.g619133, Cre06.g264200, Cre01.g020350

The pathway described above is: aerobic respiration I (cytochrome c)

Identifier: PWY-3781
Synonyms: aerobic respiration -- electron donor II
Pathway class: Aerobic Respiration; Electron Transfer
Evidence: computational

Summary:
Supporting evidence for this pathway in Chlamydomonas reinhardtii: This pathway is on the list of Common Viridiplantae Pathways (CVP) generated for the COMET project, which includes pathways that are thought to be present in all or most Viridiplantae species including algae. All UPP pathways are automatically imported into databases regardless of Pathologic predictions.

Summary from MetaCyc:

General Background

Like fermentation, respiration is a process by which electrons are passed from an electron donor to a terminal electron acceptor. However, in respiration the electrons do not pass directly from the donor to the acceptor. Instead, they pass a number of membrane-bound electron carriers that function as a transport chain, passing the electrons from one to another in steps that follow the electrochemical gradients between the electron donor and the acceptor.

Each oxidized member of the electron transfer chain (which can be a flavoprotein, an electron-transfer quinone, a cytochrome, or other type of electron carrier) can be reduced by the reduced form of the preceding member, and the electrons flow through the chain all the way to the terminal acceptor, which could be oxygen in the case of aerobic respiration, or another type of molecule in anaerobic respiration. 

Known terminal acceptors include organic compounds (fumarate, dimethyl sulfoxide, or trimethylamine N-oxide), or inorganic compounds (nitrate, nitrite, nitrous oxide, chlorate, perchlorate, oxidized manganese ions, ferric iron, gold, selenate, arsenate, sulfate and elemental sulfur).

During the process of electron transfer, a proton gradient is formed across the membrane due to three potential processes:

1. The use of some of the energy associated with the electron transfer for active pumping of protons out of the cell.

2. Exporting protons out of the cell during electron-to-hydrogen transfers.

3. Scalar reactions that consume protons inside the cell, or produce them outside the cell, without actually moving a proton from one compartment to another.

Upon passage of protons back into the cytoplasm, they drive multisubunit ATP synthase enzymes that generate ATP.

About This Pathway

NADH and FADH2 are formed in the glycolytic and TCA cycles. Each of these energy-rich molecules has a pair of electrons with high transfer potential. The free energy liberated during transfer of those electrons can be used for synthesizing ATP. This electron transfer is performed by a series of four large electron carriers complexes also known as complex I-IV (electron transport chain or respiratory chain), present in the inner mitochondrial membrane. These complexes facilitate the passage of electrons from lower to higher redox potentials. Of those complexes, complex I and II are involved in the oxidation of NADH and FADH2. The flow of electrons resulting from this oxidation causes protons to be pumped from the matrix side to the intermembrane space. This flow generates a proton-motive force composed of a pH gradient and a membrane potential. Those protons flow back into the matrix through various routes. Particularly, protons flow back through the ATP-synthesizing complex embedded in the mitochondrial membrane leading to the synthesis of ATP. Aerobic respiration parallels the transport of electrons resulting from the oxidation of NADH and FADH2 with the creation of a proton gradient and accompanying membrane potential, leading to the synthesis of ATP.

In contrast to the mitochondrial respiration in mammals and plants (this pathway), the oxidative phosphorylation in Saccharomyces cerevisiae via the respiration chain occurs without complex I. Instead Baker's yeast employs three NADH:ubiquinone oxidoreductases (type II - one internal, two external) which catalyze the reoxidation of cytosolic NADH to provide NAD+ (see aerobic respiration II (cytochrome c) (yeast)) [PMID 23086143, 1900238, 9733747, 9696750].
